Organism: Homo sapiens
Evidence: text mining, prediction, high-throughput screens or automatic expansion of pathway diagrams; not curated as such by hand

Text-mined or predicted regulation:
Transcription factors without a cited paper, each regulates transcription of [this gene product]: CEBPA, CTCF, E2F1, EGR1, ETS1, FOS, GATA3, MITF [PAZAR, DoRothEA confidence D]; IRF3 [ReMap, DoRothEA confidence D]; NFYA, NFYB [ENCODE-proximal]

Target: C5orf22
Identifier: Q49AR2
Protein name: UPF0489 protein C5orf22